Ubiquinone biosynthesis in Bartonella rattimassiliensis 15908

Class: Cofactor biosynthesis. Proteins placed by automatic annotation (unreviewed entries).

Member: chorismate lyase (EC 4.1.3.40). Genes: ubiC (MCY_01568, J1JEY8)
  chorismate = 4-hydroxybenzoate + pyruvate [RHEA:16505]
Member: 4-hydroxybenzoate polyprenyltransferase (EC 2.5.1.39). Genes: ubiA (MCY_00617, J1JQR3)
  all-trans-octaprenyl diphosphate + 4-hydroxybenzoate = 4-hydroxy-3-(all-trans-octaprenyl)benzoate + diphosphate [RHEA:27782]
Member: 2-methoxy-6-polyprenyl-1,4-benzoquinol methylase (EC 2.1.1.201); demethylmenaquinone methyltransferase (EC 2.1.1.163). Genes: ubiE (MCY_01000, J0QQZ0)
  a 2-methoxy-6-(all-trans-polyprenyl)benzene-1,4-diol + S-adenosyl-L-methionine = a 5-methoxy-2-methyl-3-(all-trans-polyprenyl)benzene-1,4-diol + S-adenosyl-L-homocysteine + H(+) [RHEA:28286]
  a 2-demethylmenaquinol + S-adenosyl-L-methionine = a menaquinol + S-adenosyl-L-homocysteine + H(+) [RHEA:42640]
Member: 3-demethylubiquinol 3-O-methyltransferase (EC 2.1.1.64); 2-polyprenyl-6-hydroxyphenol methylase (EC 2.1.1.222). Genes: ubiG (MCY_00593, J0QM40)
  a 3-demethylubiquinol + S-adenosyl-L-methionine = a ubiquinol + S-adenosyl-L-homocysteine + H(+) [RHEA:44380]
  a 3-(all-trans-polyprenyl)benzene-1,2-diol + S-adenosyl-L-methionine = a 2-methoxy-6-(all-trans-polyprenyl)phenol + S-adenosyl-L-homocysteine + H(+) [RHEA:31411]
Other members. Genes: MCY_00999 (J0ZC19), MCY_00386 (J1JR12), MCY_00174 (J1JTB3)
